AGORA2 Klebsiella variicola KV321 ZB100000: Valine, leucine, and isoleucine metabolism
Organism: Klebsiella variicola KV321 ZB100000
30 reactions and 32 genes.
Reactions are grouped by the subsystem they have in other AGORA2 strains.

- (R)-2,3-Dihydroxy-3-methylpentanoate + NADP+ <=> (R)-3-Hydroxy-3-methyl-2-oxopentanoate + H+ + NADPH in the cytoplasm. (R)-2,3-Dihydroxy-3-methylpentanoate:NADP+ oxidoreductase (EC 1.1.1.86), encoded by A4A81_RS25600. MetaNetX MNXR83171.
- (S)-2-Aceto-2-hydroxybutanoate <=> (R)-3-Hydroxy-3-methyl-2-oxopentanoate in the cytoplasm. (S)-2-Aceto-2-hydroxybutanoate isomerase (EC 1.1.1.86, 5.4.99.3), encoded by A4A81_RS25600. MetaNetX MNXR76597.
- 2 isobutyryl-CoA(4-) + O2 => 2 2-Methylprop-2-enoyl-CoA + 2 H2O in the cytoplasm. acyl-CoA dehydrogenase (Isobutiryl-CoA) (EC 1.3.8.1), encoded by A4A81_RS20695 or A4A81_RS10220. MetaNetX MNXR428.
- (R)-2,3-Dihydroxy-3-methylbutanoate => 3-methyl-2-oxobutanoate + H2O in the cytoplasm. dihydroxy-acid dehydratase (2,3-dihydroxy-3-methylbutanoate) (EC 4.2.1.9), encoded by A4A81_RS25615. MetaNetX MNXR68691.
- 3-Carboxy-3-hydroxy-4-methylpentanoate + CoA + H+ <=> 3-methyl-2-oxobutanoate + Acetyl-CoA + H2O in the cytoplasm. 3-methyl-2-oxobutanoate synthase (EC 2.3.3.13, 4.1.3.12), encoded by A4A81_RS23820 or A4A81_RS04225. MetaNetX MNXR3135.
- 2-Oxoglutarate + L-valine <=> 3-methyl-2-oxobutanoate + L-glutamate in the cytoplasm. Valine Transaminase (EC 2.6.1.42, 2.6.1.6), encoded by A4A81_RS25620. KEGG R01214; MetaNetX MNXR96230.
- Pyruvate + L-valine <=> 3-methyl-2-oxobutanoate + L-alanine in the cytoplasm. Valine-pyruvate aminotransferase, reversible (EC 2.6.1.66), encoded by A4A81_RS12915. MetaNetX MNXR5342.
- 2-Oxoglutarate + L-isoleucine <=> 3-methyl-2-oxopentanoate + L-glutamate in the cytoplasm. Isoleucine Transaminase (EC 2.6.1.42), encoded by A4A81_RS25620. Rhea 24804; KEGG R02199; MetaNetX MNXR96228.
- 3-methyl-2-oxopentanoate + CoA + NAD+ => 2-methylbutanoyl-CoA(4-) + CO2 + NADH in the cytoplasm. 2-oxoisovalerate dehydrogenase (acylating; 3-methyl-2-oxopentanoate) (EC 1.2.1.25), no gene assigned. MetaNetX MNXR79602.
- 2 2-methylbutanoyl-CoA(4-) + O2 => 2 2-methylcrotonoyl-CoA(4-) + 2 H2O in the cytoplasm. (S)-2-methylbutanoyl-CoA:oxygen 2,3-oxidoreductase (EC 1.3.8.1), encoded by A4A81_RS10220 or A4A81_RS20695. MetaNetX MNXR79601.
- 2-Oxoglutarate + L-leucine <=> 4-methyl-2-oxopentanoate + L-glutamate in the cytoplasm. Leucine Transaminase (EC 2.6.1.42, 2.6.1.6, 2.6.1.67), encoded by A4A81_RS25620. Rhea 18324; KEGG R01090; MetaNetX MNXR96229.
- 4-methyl-2-oxopentanoate + CoA + NAD+ <=> CO2 + Isovaleryl-CoA + NADH in the cytoplasm. 2-oxoisovalerate dehydrogenase (acylating; 4-methyl-2-oxopentaoate) (EC 1.2.1.25), no gene assigned. MetaNetX MNXR3955.
- (R)-2,3-Dihydroxy-3-methylpentanoate => 3-methyl-2-oxopentanoate + H2O in the cytoplasm. Dihydroxy-acid dehydratase (2,3-dihydroxy-3-methylpentanoate) (EC 4.2.1.9), encoded by A4A81_RS25615. MetaNetX MNXR79704.
- 3-hydroxy-2-methylpropanoate + NAD+ => 2-methyl-3-oxopropanoate + H+ + NADH in the cytoplasm. 3 hydroxyisobutyrate dehydrogenase (EC 1.1.1.31), encoded by A4A81_RS00245 or A4A81_RS14800 or A4A81_RS25260. MetaNetX MNXR2960.
- 2-methyl-3-oxopropanoate + CoA + NAD+ => CO2 + NADH + Propanoyl-CoA in the cytoplasm. methylmalonate-semialdehyde dehydrogenase (EC 1.2.1.27), encoded by A4A81_RS10935. MetaNetX MNXR3609.
- 3-Carboxy-2-hydroxy-4-methylpentanoate + NAD+ <=> 3-Carboxy-4-methyl-2-oxopentanoate + H+ + NADH in the cytoplasm. 3-isopropylmalate dehydrogenase (EC 1.1.1.85), encoded by A4A81_RS23825. MetaNetX MNXR3132.
- 3-Carboxy-4-methyl-2-oxopentanoate + H+ => 4-methyl-2-oxopentanoate + CO2 in the cytoplasm. 2-Oxo-4-methyl-3-carboxypentanoate decarboxylation (EC 1.1.1.85), no gene assigned. MetaNetX MNXR3962.
- 3-Carboxy-2-hydroxy-4-methylpentanoate <=> 2-Isopropylmaleate + H2O in the cytoplasm. 3-isopropylmalate dehydratase (EC 4.2.1.33), encoded by A4A81_RS23835 or A4A81_RS23830 or (A4A81_RS23830 and A4A81_RS23835). MetaNetX MNXR3134.
- 2-Isopropylmaleate + H2O <=> 3-Carboxy-3-hydroxy-4-methylpentanoate in the cytoplasm. 2-isopropylmalate hydratase (EC 4.2.1.33), encoded by A4A81_RS23835 or A4A81_RS23830 or (A4A81_RS23830 and A4A81_RS23835). MetaNetX MNXR3133.
- (R)-2,3-Dihydroxy-3-methylbutanoate + NADP+ <=> (S)-2-Acetolactate + H+ + NADPH in the cytoplasm. ketol-acid reductoisomerase (2,3-dihydroxy-3-methylbutanoate) (EC 1.1.1.86), encoded by A4A81_RS25600. MetaNetX MNXR69294.
- (S)-2-Acetolactate + Thiamine diphosphate <=> Hydroxy ethyl Thiamin diphosphate + Pyruvate in the cytoplasm. 2-Acetolactate pyruvate-lyase (carboxylating) (EC 2.2.1.6), encoded by ((A4A81_RS25630 or A4A81_RS10645 or A4A81_RS23810) and (A4A81_RS25625 or A4A81_RS23805 or A4A81_RS10650)) or A4A81_RS00220. MetaNetX MNXR70454.
- 2-Oxobutanoate + Hydroxy ethyl Thiamin diphosphate <=> (S)-2-Aceto-2-hydroxybutanoate + Thiamine diphosphate in the cytoplasm. (S)-2-Aceto-2-hydroxybutanoate pyruvate-lyase (carboxylating) (EC 2.2.1.6), encoded by (A4A81_RS23805 or A4A81_RS10650 or A4A81_RS25625) and (A4A81_RS10645 or A4A81_RS25630 or A4A81_RS23810). MetaNetX MNXR79679.
- H+ + Pyruvate + Thiamine diphosphate => CO2 + Hydroxy ethyl Thiamin diphosphate in the cytoplasm. pyruvatethiamin diphosphate acetaldehydetransferase (EC 2.2.1.6), encoded by A4A81_RS14890 or ((A4A81_RS10650 or A4A81_RS23805 or A4A81_RS25625) and (A4A81_RS25630 or A4A81_RS10645 or A4A81_RS23810)) or A4A81_RS00220 or A4A81_RS23630. MetaNetX MNXR73600.
- S-Acetyldihydrolipoamide + Thiamine diphosphate => Hydroxy ethyl Thiamin diphosphate + lipoamide in the cytoplasm. Lipoamide synthase (EC 1.2.4.1), encoded by A4A81_RS23630. MetaNetX MNXR79609.
- (S)-2-Acetolactate <=> 2-Oxo-3-hydroxyisovalerate in the cytoplasm. (S)-2-Acetolactate isomerase (EC 5.4.99.3, 1.1.1.86), encoded by A4A81_RS25600. MetaNetX MNXR74397.
- (R)-2,3-Dihydroxy-3-methylbutanoate + NADP+ <=> 2-Oxo-3-hydroxyisovalerate + H+ + NADPH in the cytoplasm. ketol-acid reductoisomerase (2,3-dihydroxy-3-methylbutanoate) (EC 1.1.1.86), encoded by A4A81_RS25600. MetaNetX MNXR74267.
- 2-methylacetoacetyl-CoA(4-) + CoA => Acetyl-CoA + Propanoyl-CoA in the cytoplasm. 2-Methylacetyl-CoA thiolase (EC 2.3.1.16), encoded by A4A81_RS14805 or A4A81_RS05495 or A4A81_RS03420 or A4A81_RS25265 or A4A81_RS00250. MetaNetX MNXR342.
- CoA + NAD+ + Propanal => H+ + NADH + Propanoyl-CoA in the cytoplasm. methylmalonate-semialdehyde dehydrogenase (propanol) (EC 1.2.1.27), encoded by A4A81_RS05230. MetaNetX MNXR3606.
- CoA + 3-oxopropanoate + NAD+ => Acetyl-CoA + CO2 + NADH in the cytoplasm. methylmalonate-semialdehyde dehydrogenase (malonic semialdehyde) (EC 1.2.1.27), encoded by A4A81_RS10935. MetaNetX MNXR3607.
- Acetoacetate + Succinyl-CoA => Acetoacetyl-CoA + Succinate in the cytoplasm. 3-oxoacid CoA-transferase (Succinyl-CoA: acetoacetate) (EC 2.8.3.5), encoded by A4A81_RS00255 or A4A81_RS00260.